glycine biosynthesis

Organism: Eutrema salsugineum
Source: EsalsugineumCyc enzyme list, placed on PMN pathways by enzyme name (computationally predicted pathway/genome database)

Identifier: GLYSYN2-PWY
Pathway class: Glycine Biosynthesis
Linked pathways: L-threonine -> L-threonine biosynthesis; L-serine -> L-serine biosynthesis I
Evidence in the reference record: computational

Summary (from the reference record of this pathway):
In plants, glycine can be generated from at least three routes. One involves serine hydroxymethyltransferase. Serine hydroxymethyltransferase catalyzes a reversible reaction, the interconversion of serine and glycine. The reaction equilibrium slightly favors glycine production. In leaves, during photorespiration when the high concentration of glycine is produced, the reaction is driven towards serine biosynthesis. In roots and other non-photorespiratory tissues, the enzyme more likely contributes to glycine biosynthesis. The Arabidopsis genome has at least five predicted serine hydroxymethyltransferase genes. Two of them have mitochondrial targeting signals, and the other three don't have any organelle targeting signals and probably cytosolic[PMID 10806255]. However, their molecular functions and in vivo roles remain to be characterized. Another route of glycine biosynthesis is via threonine aldolase, which converts threonine to glycine and acetaldehyde. There are two genes in Arabidopsis encoding functional threonine aldolase. Knock-out mutants of THA1 have a 50-fold buildup of threonine and a 50% decrease of glycine content in seedlings. Knock-out mutants of THA2 is lethal. The THA2 mutant can be rescued by overproduction of threonine deaminase, another route of threonine degradation, indicating that over-accumulation of threonine rather than the decrease of glycine causes the lethal phenotype. It also indicates that glycine production via the threonine aldolase route is not essential in Arabidopsis[PMID 17172352]. Glycine can also be produced from glyoxylate by glyoxylate aminotransferase. There are at least two distinct types of glyoxylate aminotransferase activities in plants. One has primarily serine:glyoxylate aminotransferase activity, the other exhibits primarily glutamate:glyoxylate aminotransferase activity. In Arabidopsis, a single gene, AGT1, encodes the former enzyme, whereas two genes AOAT1 (GGAT1) and AOAT2 (GGAT2) are responsible for the later enzyme activity. Mutations of AGT1 or AOAT1 indicate that both genes are important for photorespiration in the peroxisome[PMID 11309139, 12631323].

Reactions in order:
1. L-glutamate + glyoxylate <=> 2-oxoglutarate + glycine (EC 2.6.1.4; GLYCINE-AMINOTRANSFERASE-RXN)
   enzyme: glycine transaminase, encoded by THHALV10007514M.G, THHALV10018474M.G, THHALV10022711M.G
2. glyoxylate + L-serine <=> glycine + hydroxypyruvate (EC 2.6.1.45; SERINE-GLYOXYLATE-AMINOTRANSFERASE-RXN)
   enzyme: serine-glyoxylate aminotransferase, encoded by THHALV10022711M.G
3. L-threonine <=> glycine + acetaldehyde (EC 4.1.2.48, 4.1.2.5; THREONINE-ALDOLASE-RXN)
   enzyme: threonine aldolase, encoded by THHALV10021036M.G, THHALV10008026M.G
4. L-serine + a tetrahydrofolate <=> glycine + a 5,10-methylenetetrahydrofolate + H2O (EC 2.1.2.1; GLYOHMETRANS-RXN)
   enzyme: 5,10-methylenetetrahydrofolate:glycine hydroxymethyltransferase, encoded by THHALV10007136M.G, THHALV10018408M.G, THHALV10025102M.G, THHALV10024908M.G, THHALV10003888M.G, THHALV10024934M.G, THHALV10024909M.G

Genes (12): THHALV10007514M.G, THHALV10018474M.G, THHALV10022711M.G, THHALV10021036M.G, THHALV10008026M.G, THHALV10007136M.G, THHALV10018408M.G, THHALV10025102M.G, THHALV10024908M.G, THHALV10003888M.G, THHALV10024934M.G, THHALV10024909M.G
